FoF1-type ATP synthase in Brucella melitensis bv. 1 16M

Genome GCF_000007125.1 (Alphaproteobacteria); 8 of 12 orthologous groups present.

- AtpA, FoF1-type ATP synthase, alpha subunit (COG0056; EC 7.1.2.2): BME_RS01220 (WP_004684264.1, 509 aa)
  ATP + H2O + 4 H(+)(in) = ADP + phosphate + 5 H(+)(out)
- AtpD, FoF1-type ATP synthase, beta subunit (COG0055; EC 7.1.2.2): BME_RS01230 (WP_004684261.1, 521 aa)
  ATP + H2O + 4 H(+)(in) = ADP + phosphate + 5 H(+)(out)
- AtpG, FoF1-type ATP synthase, gamma subunit (COG0224; EC 7.1.2.2): BME_RS01225 (WP_002964877.1, 292 aa)
  ATP + H2O + 4 H(+)(in) = ADP + phosphate + 5 H(+)(out)
- AtpH, FoF1-type ATP synthase, delta subunit (COG0712; EC 7.1.2.2): BME_RS01215 (WP_004684267.1, 186 aa)
  ATP + H2O + 4 H(+)(in) = ADP + phosphate + 5 H(+)(out)
- AtpC, FoF1-type ATP synthase, epsilon subunit (COG0355; EC 7.1.2.2): BME_RS01235 (WP_002964875.1, 135 aa)
  ATP + H2O + 4 H(+)(in) = ADP + phosphate + 5 H(+)(out)
- AtpB, FoF1-type ATP synthase, membrane subunit a (COG0356; EC 7.1.2.2): BME_RS07705 (WP_002963543.1, 249 aa)
  ATP + H2O + 4 H(+)(in) = ADP + phosphate + 5 H(+)(out)
- AtpF, FoF1-type ATP synthase, membrane subunit b or b' (COG0711; EC 7.1.2.2): BME_RS07690 (WP_004683014.1, 159 aa), BME_RS07695 (WP_004683012.1, 208 aa)
  ATP + H2O + 4 H(+)(in) = ADP + phosphate + 5 H(+)(out)
- AtpZ, FoF1-type ATP synthase AtpZ/Atp1/AtpQ subunit, putative Ca2+/Mg2+ transporter (COG5336; EC 7.1.2.2): BME_RS07710 (WP_002963542.1, 132 aa)
  ATP + H2O + 4 H(+)(in) = ADP + phosphate + 5 H(+)(out)
Not found in this genome: AtpE (COG0636), AtpI (COG3312), Atp1 (COG5756), AtpR (COG5757)
